# Glycolysis / Gluconeogenesis - Metallosphaera cuprina
KEGG pathway mcn00010
Organism: Metallosphaera cuprina (Prokaryotes > Archaea > Thermoproteota > Metallosphaera)
The steps and any description are KEGG's general ones. This genome's genes are matched to them by orthology.
Class: Metabolism > Carbohydrate metabolism

Gluconeogenesis, oxaloacetate => fructose-6P (module M00003, complete in this genome)
(1) Oxaloacetate => Phosphoenolpyruvate. GTP + Oxaloacetate <=> GDP + Phosphoenolpyruvate + CO2 (R00431, EC 4.1.1.32). Catalysed by phosphoenolpyruvate carboxykinase (GTP): Mcup_0741. Alternatively: ITP + Oxaloacetate <=> IDP + Phosphoenolpyruvate + CO2 (R00726, EC 4.1.1.32). Catalysed by phosphoenolpyruvate carboxykinase (GTP): Mcup_0741.
(2) Phosphoenolpyruvate <=> 2-Phospho-D-glycerate. 2-Phospho-D-glycerate <=> Phosphoenolpyruvate + H2O (R00658, EC 4.2.1.11). Catalysed by enolase 1/2/3: Mcup_0560.
(3) 2-Phospho-D-glycerate <=> 3-Phospho-D-glycerate (R01518, EC 5.4.2.11, 5.4.2.12). Catalysed by 2,3-bisphosphoglycerate-dependent phosphoglycerate mutase: Mcup_1229; 2,3-bisphosphoglycerate-independent phosphoglycerate mutase: Mcup_0070.
(4) 3-Phospho-D-glycerate <=> 3-Phospho-D-glyceroyl phosphate. ATP + 3-Phospho-D-glycerate <=> ADP + 3-Phospho-D-glyceroyl phosphate (R01512, EC 2.7.2.3). Catalysed by phosphoglycerate kinase: Mcup_0576.
(5) 3-Phospho-D-glyceroyl phosphate <=> D-Glyceraldehyde 3-phosphate. D-Glyceraldehyde 3-phosphate + Orthophosphate + NAD+ <=> 3-Phospho-D-glyceroyl phosphate + NADH + H+ (R01061, EC 1.2.1.59). Catalysed by glyceraldehyde-3-phosphate dehydrogenase (NAD(P)+) (phosphorylating): Mcup_0577. Alternatively: D-Glyceraldehyde 3-phosphate + Orthophosphate + NADP+ <=> 3-Phospho-D-glyceroyl phosphate + NADPH + H+ (R01063, EC 1.2.1.59). Catalysed by glyceraldehyde-3-phosphate dehydrogenase (NAD(P)+) (phosphorylating): Mcup_0577.
(6) D-Glyceraldehyde 3-phosphate <=> Glycerone phosphate (R01015, EC 5.3.1.1). Catalysed by triosephosphate isomerase (TIM): Mcup_0783.
(7) Glycerone phosphate + D-Glyceraldehyde 3-phosphate <=> D-Fructose 1,6-bisphosphate. D-Fructose 1,6-bisphosphate <=> Glycerone phosphate + D-Glyceraldehyde 3-phosphate (R01068, EC 4.1.2.13). Catalysed by fructose 1,6-bisphosphate aldolase/phosphatase: Mcup_2006; fructose-bisphosphate aldolase, class I: Mcup_1834.
(8) D-Fructose 1,6-bisphosphate => D-Fructose 6-phosphate. D-Fructose 1,6-bisphosphate + H2O <=> D-Fructose 6-phosphate + Orthophosphate (R00762, EC 3.1.3.11). Catalysed by fructose 1,6-bisphosphate aldolase/phosphatase: Mcup_2006.

Glycolysis (Embden-Meyerhof pathway), glucose => pyruvate (module M00001, partly present)
(1) alpha-D-Glucose => alpha-D-Glucose 6-phosphate. Reaction R01786 or R02189 or R09085. No gene is listed for this step.
(2) alpha-D-Glucose 6-phosphate <=> D-Fructose 6-phosphate (R13199, EC 5.3.1.9). Catalysed by glucose/mannose-6-phosphate isomerase: Mcup_0425.
(3) D-Fructose 6-phosphate => D-Fructose 1,6-bisphosphate. Reaction R00756 or R05805. No gene is listed for this step.
(4) D-Fructose 1,6-bisphosphate <=> Glycerone phosphate + D-Glyceraldehyde 3-phosphate. Reaction R01068 (Mcup_2006, Mcup_1834), as in step 7 of module M00003.
(5) Glycerone phosphate <=> D-Glyceraldehyde 3-phosphate. Reaction R01015 (Mcup_0783), as in step 6 of module M00003.
(6) D-Glyceraldehyde 3-phosphate <=> 3-Phospho-D-glyceroyl phosphate. Reaction R01061 (Mcup_0577), as in step 5 of module M00003. Alternatively: Reaction R01063 (Mcup_0577), as in step 5 of module M00003.
(7) 3-Phospho-D-glyceroyl phosphate <=> 3-Phospho-D-glycerate. Reaction R01512 (Mcup_0576), as in step 4 of module M00003.
(8) 3-Phospho-D-glycerate <=> 2-Phospho-D-glycerate. Reaction R01518 (Mcup_1229, Mcup_0070), as in step 3 of module M00003.
(9) 2-Phospho-D-glycerate <=> Phosphoenolpyruvate. Reaction R00658 (Mcup_0560), as in step 2 of module M00003.
(10) Phosphoenolpyruvate => Pyruvate. ATP + Pyruvate <=> ADP + Phosphoenolpyruvate (R00200, EC 2.7.1.40). Catalysed by pyruvate kinase: Mcup_0823.

Further reactions
  Pyruvate <=> Acetyl-CoA. 2 Reduced ferredoxin + Acetyl-CoA + CO2 + 2 H+ <=> 2 Oxidized ferredoxin + Pyruvate + CoA (R01196, EC 1.2.7.1, 1.2.7.11). Catalysed by pyruvate ferredoxin oxidoreductase alpha subunit: Mcup_1759, Mcup_1587; pyruvate ferredoxin oxidoreductase beta subunit: Mcup_1758, Mcup_1586; pyruvate ferredoxin oxidoreductase delta subunit: Mcup_1760, Mcup_1588; pyruvate ferredoxin oxidoreductase gamma subunit: Mcup_1589, Mcup_1761; 2-oxoglutarate/2-oxoacid ferredoxin oxidoreductase subunit alpha: Mcup_1569; 2-oxoglutarate/2-oxoacid ferredoxin oxidoreductase subunit beta: Mcup_1570.
  Enzyme N6-(dihydrolipoyl)lysine <=> Enzyme N6-(lipoyl)lysine. Enzyme N6-(dihydrolipoyl)lysine + NAD+ <=> Enzyme N6-(lipoyl)lysine + NADH + H+ (R07618, EC 1.8.1.4). Catalysed by dihydrolipoyl dehydrogenase: Mcup_0313, Mcup_0278, Mcup_0680, Mcup_1163.
  alpha-D-Glucose <=> beta-D-Glucose (R01602, EC 5.1.3.3). Catalysed by aldose 1-epimerase: Mcup_0746.
  alpha-D-Glucose 6-phosphate <=> beta-D-Glucose 6-phosphate (R02739, EC 5.3.1.9). Catalysed by glucose/mannose-6-phosphate isomerase: Mcup_0425.
  alpha-D-Glucose 6-phosphate <=> beta-D-Fructose 6-phosphate (R02740, EC 5.3.1.9). Catalysed by glucose/mannose-6-phosphate isomerase: Mcup_0425.
  D-Glyceraldehyde 3-phosphate => 3-Phospho-D-glycerate. D-Glyceraldehyde 3-phosphate + NADP+ + H2O <=> 3-Phospho-D-glycerate + NADPH + H+ (R01058, EC 1.2.1.90). Catalysed by glyceraldehyde-3-phosphate dehydrogenase [NAD(P)+]: Mcup_0943.
  D-Glyceraldehyde 3-phosphate => 3-Phospho-D-glycerate. D-Glyceraldehyde 3-phosphate + NAD+ + H2O <=> 3-Phospho-D-glycerate + NADH + H+ (R10860, EC 1.2.1.90). Catalysed by glyceraldehyde-3-phosphate dehydrogenase [NAD(P)+]: Mcup_0943.
  Pyruvate <=> Phosphoenolpyruvate. ATP + Pyruvate + H2O <=> AMP + Phosphoenolpyruvate + Orthophosphate (R00199, EC 2.7.9.2). Catalysed by pyruvate, water dikinase: Mcup_1655, Mcup_0533.
  Acetyl-CoA => Acetate. ATP + Acetate + CoA <=> ADP + Acetyl-CoA + Orthophosphate (R00229, EC 6.2.1.13). Catalysed by acetate---CoA ligase (ADP-forming): Mcup_0836.
  Acetate => Acetyl-CoA. ATP + Acetate + CoA <=> AMP + Diphosphate + Acetyl-CoA (R00235, EC 6.2.1.1). Catalysed by acetyl-CoA synthetase: Mcup_0880, Mcup_1802, Mcup_0954.
  D-Glucose 1-phosphate <=> alpha-D-Glucose 6-phosphate (R00959, EC 5.4.2.2). Catalysed by phosphomannomutase / phosphoglucomutase: Mcup_1849.

Modules complete in this genome
  Glycolysis, core module involving three-carbon compounds (M00002)
  Gluconeogenesis, oxaloacetate => fructose-6P (M00003)
  Pyruvate oxidation, pyruvate => acetyl-CoA (M00307)
